Thiamine diphosphate biosynthesis in Streptomyces caeruleatus

Class: Cofactor biosynthesis. Proteins placed by automatic annotation (unreviewed entries).

Sub-pathway: 4-amino-2-methyl-5-diphosphomethylpyrimidine from 5-amino-1-(5-phospho-D-ribosyl)imidazole
Step 2 of 3: hydroxymethylpyrimidine kinase (EC 2.7.1.49); phosphooxymethylpyrimidine kinase (EC 2.7.4.7). Genes: AQJ67_34005 (A0A124I7H4)
  4-amino-5-hydroxymethyl-2-methylpyrimidine + ATP = 4-amino-2-methyl-5-(phosphooxymethyl)pyrimidine + ADP + H(+) [RHEA:23096]
  4-amino-2-methyl-5-(phosphooxymethyl)pyrimidine + ATP = 4-amino-2-methyl-5-(diphosphooxymethyl)pyrimidine + ADP [RHEA:19893]

Sub-pathway: thiamine phosphate from 4-amino-2-methyl-5-diphosphomethylpyrimidine and 4-methyl-5-(2-phosphoethyl)-thiazole
Step 1 of 1: thiamine phosphate synthase (EC 2.5.1.3). Genes: thiE (AQJ67_13775, A0A117RQK8)
  2-[(2R,5Z)-2-carboxy-4-methylthiazol-5(2H)-ylidene]ethyl phosphate + 4-amino-2-methyl-5-(diphosphooxymethyl)pyrimidine + 2 H(+) = thiamine phosphate + CO2 + diphosphate [RHEA:47844]
  4-methyl-5-(2-phosphooxyethyl)-thiazole + 4-amino-2-methyl-5-(diphosphooxymethyl)pyrimidine + H(+) = thiamine phosphate + diphosphate [RHEA:22328]
  2-(2-carboxy-4-methylthiazol-5-yl)ethyl phosphate + 4-amino-2-methyl-5-(diphosphooxymethyl)pyrimidine + 2 H(+) = thiamine phosphate + CO2 + diphosphate [RHEA:47848]

Sub-pathway: thiamine diphosphate from thiamine phosphate
Step 1 of 1: thiamine-phosphate kinase (EC 2.7.4.16). Genes: thiL (AQJ67_34010, A0A124I7H5)
  thiamine phosphate + ATP = thiamine diphosphate + ADP [RHEA:15913]

Not placed at a step:
Member: glycine oxidase (EC 1.4.3.19). Genes: AQJ67_13755 (A0A101U4J1)
  glycine + O2 + H2O = glyoxylate + H2O2 + NH4(+) [RHEA:11532]
Member: phosphomethylpyrimidine synthase (EC 4.1.99.17). Genes: thiC (AQJ67_23935, A0A101TXT8)
  5-amino-1-(5-phospho-beta-D-ribosyl)imidazole + S-adenosyl-L-methionine = 4-amino-2-methyl-5-(phosphooxymethyl)pyrimidine + CO + 5'-deoxyadenosine + formate + L-methionine + 3 H(+) [RHEA:24840]
Member: thiazole synthase (EC 2.8.1.10). Genes: thiG (AQJ67_13745, A0A101U465)
  [ThiS sulfur-carrier protein]-C-terminal-Gly-aminoethanethioate + 2-iminoacetate + 1-deoxy-D-xylulose 5-phosphate = [ThiS sulfur-carrier protein]-C-terminal Gly-Gly + 2-[(2R,5Z)-2-carboxy-4-methylthiazol-5(2H)-ylidene]ethyl phosphate + 2 H2O + H(+) [RHEA:26297]
